Glycerol degradation via glycerol kinase pathway in Exophiala xenobiotica

Class: Polyol metabolism. Proteins placed by automatic annotation (unreviewed entries).

Other members. Genes: PV05_03557 (A0A0D2C2P8), PV05_06273 (A0A0D2CUT2), PV05_03687 (A0A0D2EU31)
